Novobiocin biosynthesis - Minwuia sp. contig_746
KEGG pathway minw00401
Organism: Minwuia sp. contig_746 (Prokaryotes > Bacteria > Alphaproteobacteria > Minwuia)
Derived from the reference map by orthology, which does not show that the pathway is active here.
Only part of this genome's gene assignments is listed here.
Class: Metabolism > Biosynthesis of other secondary metabolites

Reactions:
- L-Tyrosine <=> 3-(4-Hydroxyphenyl)pyruvate. L-Tyrosine + 2-Oxoglutarate <=> 3-(4-Hydroxyphenyl)pyruvate + L-Glutamate (R00734, EC 2.6.1.1, 2.6.1.9). Catalysed by aspartate aminotransferase: ACMVY4_14150; histidinol-phosphate aminotransferase: hisC (ACMVY4_05090).
